One subsystem of EMBL GEMs Mycobacterium senuense DSM 44999, a genome-scale metabolic model of Mycobacterium senuense DSM 44999: 3 reactions.
The model file names no subsystems; reactions are grouped by the subsystem or pathway that their identifiers have in BiGG, VMH, KEGG or MetaCyc, so a group may be only a fragment of its pathway.

1. Galactose 1 phosphate uridylyltransferase, EC 2.7.7.64
   Alpha-D-Galactose 1-phosphate + H+ + UTP ⇌ Diphosphate + UDPgalactose  (cytosol)

2. Beta-glucuronidase (tryptophanyl)
   H2O + Tryptophanyl-beta-D-glucuronide → D-Glucuronate + H+ + L-Tryptophan  (cytosol)

3. Glucuronosyltransferase (tryptophanyl)
   L-Tryptophan + UDP-D-glucuronate ⇌ UDP + Tryptophanyl-beta-D-glucuronide  (cytosol)

Subsystem: Galactose metabolism